Organism: Fermentimonas caenicola. Proteins placed by automatic annotation (unreviewed entries).

Member: glucose-6-phosphate isomerase (EC 5.3.1.9). Genes: pgi (ING2E5B_2388, A0A098C3X7)
  alpha-D-glucose 6-phosphate = beta-D-fructose 6-phosphate [RHEA:11816]
Member: triose-phosphate isomerase (EC 5.3.1.1). Genes: tpiA (ING2E5B_0747, A0A098BXX3)
  D-glyceraldehyde 3-phosphate = dihydroxyacetone phosphate [RHEA:18585]
Member: phosphoenolpyruvate carboxykinase (ATP) (EC 4.1.1.49). Genes: pckA (ING2E5B_2093, A0A098C4G8)
  oxaloacetate + ATP = phosphoenolpyruvate + ADP + CO2 [RHEA:18617]

Pathway: gluconeogenesis (carbohydrate biosynthesis) in Fermentimonas caenicola.
